Fructose and mannose metabolism - Deinococcus geothermalis
KEGG pathway dge00051
Organism: Deinococcus geothermalis (Prokaryotes > Bacteria > Deinococcota > Deinococcus)
Derived from the reference map by orthology, which does not show that the pathway is active here.
Class: Metabolism > Carbohydrate metabolism

[GDP-Man biosynthesis, Fru-6P => GDP-Man (module M01000, partly present)]
Step 1: D-Fructose 6-phosphate <=> D-Mannose 6-phosphate. D-Mannose 6-phosphate <=> D-Fructose 6-phosphate (R00772, EC 5.3.1.8). Catalysed by mannose-6-phosphate isomerase: Dgeo_0321.
Step 2: D-Mannose 6-phosphate <=> D-Mannose 1-phosphate. Reaction R01818. No gene is listed for this step.
Step 3: D-Mannose 1-phosphate => GDP-mannose. GTP + D-Mannose 1-phosphate <=> Diphosphate + GDP-mannose (R00885, EC 2.7.7.13). Catalysed by mannose-1-phosphate guanylyltransferase: Dgeo_0341.

[Further reactions]
  GDP-4-dehydro-6-deoxy-D-mannose => GDP-L-fucose. GDP-L-fucose + NADP+ <=> GDP-4-dehydro-6-deoxy-D-mannose + NADPH + H+ (R05692, EC 1.1.1.271). Catalysed by GDP-L-fucose synthase: Dgeo_2648.
  D-Fructose => D-Fructose 6-phosphate. ATP + D-Fructose <=> ADP + D-Fructose 6-phosphate (R00760, EC 2.7.1.4). Catalysed by fructokinase: Dgeo_1421.
  D-Fructose 6-phosphate => D-Fructose 1,6-bisphosphate. ATP + D-Fructose 6-phosphate <=> ADP + D-Fructose 1,6-bisphosphate (R00756, EC 2.7.1.11). Catalysed by 6-phosphofructokinase 1: Dgeo_1637.
  D-Fructose 1,6-bisphosphate => D-Fructose 6-phosphate. D-Fructose 1,6-bisphosphate + H2O <=> D-Fructose 6-phosphate + Orthophosphate (R00762, EC 3.1.3.11). Catalysed by fructose-1,6-bisphosphatase II: Dgeo_1876.
  D-Fructose 1,6-bisphosphate <=> D-Glyceraldehyde 3-phosphate. D-Fructose 1,6-bisphosphate <=> Glycerone phosphate + D-Glyceraldehyde 3-phosphate (R01068, EC 4.1.2.13). Catalysed by fructose-bisphosphate aldolase, class II: Dgeo_2083.
  D-Glyceraldehyde 3-phosphate <=> Glycerone phosphate (R01015, EC 5.3.1.1). Catalysed by triosephosphate isomerase (TIM): Dgeo_1135.
  D-Fructose 1-phosphate <=> Glycerone phosphate + D-Glyceraldehyde (R02568, EC 4.1.2.13). Catalysed by fructose-bisphosphate aldolase, class II: Dgeo_2083.
  D-Fructose 1-phosphate => D-Fructose 1,6-bisphosphate. ATP + D-Fructose 1-phosphate <=> ADP + D-Fructose 1,6-bisphosphate (R13203, EC 2.7.1.56). Catalysed by 1-phosphofructokinase: Dgeo_2174.
  D-Fructose => D-Fructose 1-phosphate. Protein N(pi)-phospho-L-histidine + D-Fructose <=> Protein histidine + D-Fructose 1-phosphate (R03232, EC 2.7.1.202). Catalysed by fructose PTS system EIIBC or EIIC component: Dgeo_2175.
  L-Rhamnose <=> L-Rhamnulose (R02437, EC 5.3.1.14). Catalysed by L-rhamnose isomerase / sugar isomerase: Dgeo_2455.
  L-Rhamnulose => L-Rhamnulose 1-phosphate. ATP + L-Rhamnulose <=> ADP + L-Rhamnulose 1-phosphate (R03014, EC 2.7.1.5). Catalysed by rhamnulokinase: Dgeo_2453.
  D-Sorbitol <=> D-Fructose. D-Sorbitol + NAD+ <=> D-Fructose + NADH + H+ (R00875, EC 1.1.1.14). Catalysed by L-iditol 2-dehydrogenase: Dgeo_2864.
  alpha-D-Glucose <=> D-Fructose (R00878, EC 5.3.1.5). Catalysed by xylose isomerase: Dgeo_2692.
  Mannitol <=> D-Fructose. Mannitol + NAD+ <=> D-Fructose + NADH + H+ (R00868, EC 1.1.1.67). Catalysed by mannitol 2-dehydrogenase: Dgeo_2866.
